MapMan bin: RNA processing > RNA modification > tRNA methylation > TRM9-TRM112 tRNA uridine-methyltransferase complex > component TRM112
Species: Ananas comosus
Database: MapMan bin assignment (PLAZA 5.0)
Identifier: 16.5.7.4.2
Parent bin: RNA processing > RNA modification > tRNA methylation > TRM9-TRM112 tRNA uridine-methyltransferase complex

Genes assigned to this bin (1):
- LOC109707897 (multifunctional methyltransferase subunit TRM112-like protein At1g22270)
